Pathway: Arginine biosynthesis - Stieleria maiorica
KEGG pathway smam00220
Organism: Stieleria maiorica (Prokaryotes > Bacteria > Planctomycetota > Stieleria)
Genes are placed on KEGG's reference pathway by orthology. The organism may not use every step.
Class: Metabolism > Amino acid metabolism

Arginine biosynthesis, ornithine => arginine (module M00844, complete in this genome)
1) Carbamoyl phosphate + L-Ornithine => L-Citrulline. Carbamoyl phosphate + L-Ornithine <=> Orthophosphate + L-Citrulline (R01398, EC 2.1.3.3). Catalysed by ornithine carbamoyltransferase: argF (Mal15_01240).
2) L-Citrulline + L-Aspartate => N-(L-Arginino)succinate. ATP + L-Citrulline + L-Aspartate <=> AMP + Diphosphate + N-(L-Arginino)succinate (R01954, EC 6.3.4.5). Catalysed by argininosuccinate synthase: argG (Mal15_07560).
3) N-(L-Arginino)succinate => L-Arginine + Fumarate. N-(L-Arginino)succinate <=> Fumarate + L-Arginine (R01086, EC 4.3.2.1). Catalysed by argininosuccinate lyase: Mal15_67700.

Arginine biosynthesis, glutamate => acetylcitrulline => arginine (module M00845, partly present)
1) L-Glutamate => N-Acetyl-L-glutamate. Acetyl-CoA + L-Glutamate <=> CoA + N-Acetyl-L-glutamate (R00259, EC 2.3.1.1). Catalysed by amino-acid N-acetyltransferase: Mal15_48880; glutamate N-acetyltransferase / amino-acid N-acetyltransferase: argJ (Mal15_33540).
2) N-Acetyl-L-glutamate => N-Acetyl-L-glutamate 5-phosphate. ATP + N-Acetyl-L-glutamate <=> ADP + N-Acetyl-L-glutamate 5-phosphate (R02649, EC 2.7.2.8). Catalysed by acetylglutamate kinase: argB (Mal15_01230).
3) N-Acetyl-L-glutamate 5-phosphate => N-Acetyl-L-glutamate 5-semialdehyde. N-Acetyl-L-glutamate 5-semialdehyde + Orthophosphate + NADP+ <=> N-Acetyl-L-glutamate 5-phosphate + NADPH + H+ (R03443, EC 1.2.1.38). Catalysed by N-acetyl-gamma-glutamyl-phosphate reductase: argC (Mal15_67810).
4) N-Acetyl-L-glutamate 5-semialdehyde => N-Acetylornithine. Reaction R02283. No gene is listed for this step.
5) N-Acetylornithine + Carbamoyl phosphate => N-Acetyl-L-citrulline. Reaction R07245. No gene is listed for this step.
6) N-Acetyl-L-citrulline => L-Citrulline. N-Acetyl-L-citrulline + H2O <=> Acetate + L-Citrulline (R09107, EC 3.5.1.16). Catalysed by acetylornithine deacetylase: argE_2 (Mal15_45570), argE_1 (Mal15_05390).
7) L-Citrulline + L-Aspartate => N-(L-Arginino)succinate. Reaction R01954 (argG), as in step 2 of module M00844.
8) N-(L-Arginino)succinate => L-Arginine + Fumarate. Reaction R01086 (Mal15_67700), as in step 3 of module M00844.

Ornithine biosynthesis, glutamate => ornithine (module M00028, partly present)
1) L-Glutamate => N-Acetyl-L-glutamate. Reaction R00259 (Mal15_48880, argJ), as in step 1 of module M00845.
2) N-Acetyl-L-glutamate => N-Acetyl-L-glutamate 5-phosphate. Reaction R02649 (argB), as in step 2 of module M00845.
3) N-Acetyl-L-glutamate 5-phosphate => N-Acetyl-L-glutamate 5-semialdehyde. Reaction R03443 (argC), as in step 3 of module M00845.
4) N-Acetyl-L-glutamate 5-semialdehyde => N-Acetylornithine. Reaction R02283. No gene is listed for this step.
5) N-Acetylornithine => L-Ornithine. N-Acetylornithine + H2O <=> Acetate + L-Ornithine (R00669, EC 3.5.1.16). Catalysed by acetylornithine deacetylase: argE_2, argE_1. Alternatively: N-Acetylornithine + L-Glutamate <=> L-Ornithine + N-Acetyl-L-glutamate (R02282, EC 2.3.1.35). Catalysed by glutamate N-acetyltransferase / amino-acid N-acetyltransferase: argJ.

Ornithine-ammonia cycle (module M00978, partly present)
1) Ammonia => L-Glutamine. ATP + L-Glutamate + Ammonia <=> ADP + Orthophosphate + L-Glutamine (R00253, EC 6.3.1.2). Catalysed by glutamine synthetase: glnA (Mal15_44450), glnII (Mal15_00910).
2) L-Glutamine => Carbamoyl phosphate. 2 ATP + L-Glutamine + HCO3- + H2O <=> 2 ADP + Orthophosphate + L-Glutamate + Carbamoyl phosphate (R00575, EC 6.3.5.5). Catalysed by carbamoyl-phosphate synthase large subunit: carB (Mal15_33930); carbamoyl-phosphate synthase small subunit: carA (Mal15_34170).
3) Carbamoyl phosphate => L-Citrulline. Reaction R01398 (argF), as in step 1 of module M00844.
4) L-Citrulline => N-(L-Arginino)succinate. Reaction R01954 (argG), as in step 2 of module M00844.
5) N-(L-Arginino)succinate => L-Arginine. Reaction R01086 (Mal15_67700), as in step 3 of module M00844.
6) L-Arginine => CO2 + Ammonia. Reaction R13308. No gene is listed for this step.

Further reactions
  L-Glutamate <=> Ammonia. L-Glutamate + NAD+ + H2O <=> 2-Oxoglutarate + Ammonia + NADH + H+ (R00243, EC 1.4.1.3). Catalysed by glutamate dehydrogenase (NAD(P)+): gdhA_1 (Mal15_22680), gdhA_2 (Mal15_43520), gdhA_3 (Mal15_68220).
  L-Glutamate <=> Ammonia. L-Glutamate + NADP+ + H2O <=> 2-Oxoglutarate + Ammonia + NADPH + H+ (R00248, EC 1.4.1.3, 1.4.1.4). Catalysed by glutamate dehydrogenase (NAD(P)+): gdhA_1, gdhA_2, gdhA_3; glutamate dehydrogenase (NADP+): rocG (Mal15_55760).
  L-Glutamine => Ammonia. L-Glutamine + H2O <=> L-Glutamate + Ammonia (R00256, EC 3.5.1.2, 6.3.5.5). Catalysed by carbamoyl-phosphate synthase large subunit: carB; carbamoyl-phosphate synthase small subunit: carA; phosphoribosylformylglycinamidine synthase subunit PurQ / glutaminase: purQ (Mal15_03210).
  2-Oxoglutarate => L-Glutamate. L-Aspartate + 2-Oxoglutarate <=> Oxaloacetate + L-Glutamate (R00355, EC 2.6.1.1). Catalysed by aspartate aminotransferase: aspC_1 (Mal15_03970).

Modules complete in this genome
  Arginine biosynthesis, ornithine => arginine (M00844)
